A KEGG organism pathway
Organism: Xenorhabdus poinarii (Prokaryotes > Bacteria > Enterobacteria > Xenorhabdus)
Derived from the reference map by orthology, which does not show that the pathway is active here.

## Reaction sequence 1
1) 5-Phospho-alpha-D-ribose 1-diphosphate + L-Glutamine => 5-Phosphoribosylamine. 5-Phosphoribosylamine + Diphosphate + L-Glutamate <=> L-Glutamine + 5-Phospho-alpha-D-ribose 1-diphosphate + H2O (R01072, EC 2.4.2.14). Catalysed by amidophosphoribosyltransferase: purF (XPG1_1209).
2) 5-Phosphoribosylamine => 5'-Phosphoribosylglycinamide. ATP + 5-Phosphoribosylamine + Glycine <=> ADP + Orthophosphate + 5'-Phosphoribosylglycinamide (R04144, EC 6.3.4.13). Catalysed by phosphoribosylamine---glycine ligase: purD (XPG1_3139).
3) 5'-Phosphoribosylglycinamide => 5'-Phosphoribosyl-N-formylglycinamide. 10-Formyltetrahydrofolate + 5'-Phosphoribosylglycinamide <=> Tetrahydrofolate + 5'-Phosphoribosyl-N-formylglycinamide (R04325, EC 2.1.2.2). Catalysed by phosphoribosylglycinamide formyltransferase 1: purN (XPG1_1452).
4) 5'-Phosphoribosyl-N-formylglycinamide => 2-(Formamido)-N1-(5'-phosphoribosyl)acetamidine. ATP + 5'-Phosphoribosyl-N-formylglycinamide + L-Glutamine + H2O <=> ADP + Orthophosphate + 2-(Formamido)-N1-(5'-phosphoribosyl)acetamidine + L-Glutamate (R04463, EC 6.3.5.3). Catalysed by phosphoribosylformylglycinamidine synthase: purL (XPG1_1059).
5) 2-(Formamido)-N1-(5'-phosphoribosyl)acetamidine => Aminoimidazole ribotide. ATP + 2-(Formamido)-N1-(5'-phosphoribosyl)acetamidine <=> ADP + Orthophosphate + Aminoimidazole ribotide (R04208, EC 6.3.3.1). Catalysed by phosphoribosylformylglycinamidine cyclo-ligase: purM (XPG1_1453).
6) Aminoimidazole ribotide => 5-Carboxyamino-1-(5-phospho-D-ribosyl)imidazole. ATP + Aminoimidazole ribotide + HCO3- <=> ADP + Orthophosphate + 5-Carboxyamino-1-(5-phospho-D-ribosyl)imidazole (R07404, EC 6.3.4.18). Catalysed by 5-(carboxyamino)imidazole ribonucleotide synthase: purK (XPG1_0553).
7) 5-Carboxyamino-1-(5-phospho-D-ribosyl)imidazole <=> 1-(5-Phospho-D-ribosyl)-5-amino-4-imidazolecarboxylate (R07405, EC 5.4.99.18). Catalysed by 5-(carboxyamino)imidazole ribonucleotide mutase: purE (XPG1_0554).
8) 1-(5-Phospho-D-ribosyl)-5-amino-4-imidazolecarboxylate <=> 1-(5'-Phosphoribosyl)-5-amino-4-(N-succinocarboxamide)-imidazole. ATP + 1-(5-Phospho-D-ribosyl)-5-amino-4-imidazolecarboxylate + L-Aspartate <=> ADP + Orthophosphate + 1-(5'-Phosphoribosyl)-5-amino-4-(N-succinocarboxamide)-imidazole (R04591, EC 6.3.2.6). Catalysed by phosphoribosylaminoimidazole-succinocarboxamide synthase: purC (XPG1_1464).
9) 1-(5'-Phosphoribosyl)-5-amino-4-(N-succinocarboxamide)-imidazole <=> 1-(5'-Phosphoribosyl)-5-amino-4-imidazolecarboxamide. 1-(5'-Phosphoribosyl)-5-amino-4-(N-succinocarboxamide)-imidazole <=> Fumarate + 1-(5'-Phosphoribosyl)-5-amino-4-imidazolecarboxamide (R04559, EC 4.3.2.2). Catalysed by adenylosuccinate lyase: purB (XPG1_1354).
10) 1-(5'-Phosphoribosyl)-5-amino-4-imidazolecarboxamide => 1-(5'-Phosphoribosyl)-5-formamido-4-imidazolecarboxamide. 10-Formyltetrahydrofolate + 1-(5'-Phosphoribosyl)-5-amino-4-imidazolecarboxamide <=> Tetrahydrofolate + 1-(5'-Phosphoribosyl)-5-formamido-4-imidazolecarboxamide (R04560, EC 2.1.2.3). Catalysed by phosphoribosylaminoimidazolecarboxamide formyltransferase / IMP cyclohydrolase: purH (XPG1_3138).
11) 1-(5'-Phosphoribosyl)-5-formamido-4-imidazolecarboxamide <=> IMP. IMP + H2O <=> 1-(5'-Phosphoribosyl)-5-formamido-4-imidazolecarboxamide (R01127, EC 3.5.4.10). Catalysed by phosphoribosylaminoimidazolecarboxamide formyltransferase / IMP cyclohydrolase: purH.

## Reaction sequence 2
1) IMP => Xanthosine 5'-phosphate. IMP + NAD+ + H2O <=> Xanthosine 5'-phosphate + NADH + H+ (R01130, EC 1.1.1.205). Catalysed by IMP dehydrogenase: guaB (XPG1_1478).
2) Xanthosine 5'-phosphate => GMP. ATP + Xanthosine 5'-phosphate + Ammonia <=> AMP + Diphosphate + GMP (R01230, EC 6.3.5.2). Catalysed by GMP synthase (glutamine-hydrolysing): guaA (XPG1_1479). Alternatively: ATP + Xanthosine 5'-phosphate + L-Glutamine + H2O <=> AMP + Diphosphate + GMP + L-Glutamate (R01231, EC 6.3.5.2). Catalysed by GMP synthase (glutamine-hydrolysing): guaA.
3) GMP <=> GDP. ATP + GMP <=> ADP + GDP (R00332, EC 2.7.4.8). Catalysed by guanylate kinase: gmk (XPG1_0198).
4) GDP <=> GTP. ATP + GDP <=> ADP + GTP (R00330, EC 2.7.4.6). Catalysed by nucleoside-diphosphate kinase: ndk (XPG1_1104).

## Reaction sequence 3
1) IMP => N6-(1,2-Dicarboxyethyl)-AMP. GTP + IMP + L-Aspartate <=> GDP + Orthophosphate + N6-(1,2-Dicarboxyethyl)-AMP (R01135, EC 6.3.4.4). Catalysed by adenylosuccinate synthase: purA (XPG1_3430).
2) N6-(1,2-Dicarboxyethyl)-AMP => AMP. N6-(1,2-Dicarboxyethyl)-AMP <=> Fumarate + AMP (R01083, EC 4.3.2.2). Catalysed by adenylosuccinate lyase: purB.
3) AMP <=> ADP. ATP + AMP <=> 2 ADP (R00127, EC 2.7.4.3). Catalysed by adenylate kinase: adk (XPG1_0489).
4) ADP <=> ATP. ATP + NDP <=> ADP + Nucleoside triphosphate (R00331, EC 2.7.4.6). Catalysed by nucleoside-diphosphate kinase: ndk.

## Reaction sequence 4
1) ADP => dADP. dADP + Thioredoxin disulfide + H2O <=> Thioredoxin + ADP (R02017, EC 1.17.4.1). Catalysed by ribonucleoside-diphosphate reductase alpha chain: nrdA (XPG1_0862); ribonucleoside-diphosphate reductase beta chain: nrdB (XPG1_0863).
2) dADP <=> dATP. ATP + dADP <=> ADP + dATP (R01137, EC 2.7.4.6). Catalysed by nucleoside-diphosphate kinase: ndk.
3) New starting compound: GDP => dGDP. dGDP + Thioredoxin disulfide + H2O <=> GDP + Thioredoxin (R02019, EC 1.17.4.1). Catalysed by ribonucleoside-diphosphate reductase alpha chain: nrdA; ribonucleoside-diphosphate reductase beta chain: nrdB.
4) dGDP <=> dGTP. ATP + dGDP <=> ADP + dGTP (R01857, EC 2.7.4.6). Catalysed by nucleoside-diphosphate kinase: ndk.
5) New starting compound: CDP => dCDP. dCDP + Thioredoxin disulfide + H2O <=> Thioredoxin + CDP (R02024, EC 1.17.4.1). Catalysed by ribonucleoside-diphosphate reductase alpha chain: nrdA; ribonucleoside-diphosphate reductase beta chain: nrdB.
6) dCDP => dCTP. ATP + dCDP <=> ADP + dCTP (R02326, EC 2.7.4.6). Catalysed by nucleoside-diphosphate kinase: ndk.
7) New starting compound: UDP => dUDP. dUDP + Thioredoxin disulfide + H2O <=> Thioredoxin + UDP (R02018, EC 1.17.4.1). Catalysed by ribonucleoside-diphosphate reductase alpha chain: nrdA; ribonucleoside-diphosphate reductase beta chain: nrdB.
8) dUDP => dUTP. ATP + dUDP <=> ADP + dUTP (R02331, EC 2.7.4.6). Catalysed by nucleoside-diphosphate kinase: ndk.

## Reaction sequence 5 (genes listed for only part of it)
1) AMP => IMP. Reaction R00181. No gene is listed for this step.
2) IMP => Inosine. IMP + H2O <=> Inosine + Orthophosphate (R01126, EC 3.1.3.5). Catalysed by 5'/3'-nucleotidase: surE (XPG1_2766); 5'-nucleotidase / UDP-sugar diphosphatase: ushA (XPG1_0496).
3) From the substrate of step 1: AMP => Adenosine. AMP + H2O <=> Adenosine + Orthophosphate (R00183, EC 3.1.3.5). Catalysed by 5'/3'-nucleotidase: surE; 5'-nucleotidase / UDP-sugar diphosphatase: ushA.
4) Adenosine => Inosine. Adenosine + H2O <=> Inosine + Ammonia (R01560, EC 3.5.4.4). Catalysed by adenosine deaminase: add (XPG1_1696); purine-nucleoside/S-methyl-5'-thioadenosine phosphorylase / adenosine deaminase: XPG1_2463.
5) Inosine <=> Hypoxanthine. Inosine + Orthophosphate <=> Hypoxanthine + alpha-D-Ribose 1-phosphate (R01863, EC 2.4.2.1). Catalysed by purine-nucleoside phosphorylase: deoD (XPG1_2847); purine-nucleoside/S-methyl-5'-thioadenosine phosphorylase / adenosine deaminase: XPG1_2463.
6) Hypoxanthine => Xanthine. Reaction R01768 or R01769. No gene is listed for this step.
7) Xanthine => Urate. Reaction R02103 or R02107. No gene is listed for this step.

## Reaction sequence 6 (genes listed for only part of it)
1) GMP => Guanosine. GMP + H2O <=> Guanosine + Orthophosphate (R01227, EC 3.1.3.5). Catalysed by 5'/3'-nucleotidase: surE; 5'-nucleotidase / UDP-sugar diphosphatase: ushA.
2) Guanosine <=> Guanine. Guanosine + Orthophosphate <=> Guanine + alpha-D-Ribose 1-phosphate (R02147, EC 2.4.2.1). Catalysed by purine-nucleoside phosphorylase: deoD; purine-nucleoside/S-methyl-5'-thioadenosine phosphorylase / adenosine deaminase: XPG1_2463.
3) Guanine => Xanthine. Reaction R01676. No gene is listed for this step.
4) Xanthine => Urate. Reaction R02103 or R02107. No gene is listed for this step.

## Further reactions
  D-Ribose 5-phosphate => 5-Phospho-alpha-D-ribose 1-diphosphate. ATP + D-Ribose 5-phosphate <=> AMP + 5-Phospho-alpha-D-ribose 1-diphosphate (R01049, EC 2.7.6.1). Catalysed by ribose-phosphate pyrophosphokinase: prs (XPG1_1893).
  1-(5'-Phosphoribosyl)-5-amino-4-imidazolecarboxamide <=> 5-Amino-4-imidazolecarboxyamide. 1-(5'-Phosphoribosyl)-5-amino-4-imidazolecarboxamide + Diphosphate <=> 5-Amino-4-imidazolecarboxyamide + 5-Phospho-alpha-D-ribose 1-diphosphate (R04378, EC 2.4.2.7). Catalysed by adenine phosphoribosyltransferase: apt (XPG1_0484).
  AMP => Adenine. AMP + H2O <=> Adenine + D-Ribose 5-phosphate (R00182, EC 3.2.2.4). Catalysed by pyrimidine/purine-5'-nucleotide nucleosidase: ygdH (XPG1_2741).
  Hypoxanthine => IMP. IMP + Diphosphate <=> Hypoxanthine + 5-Phospho-alpha-D-ribose 1-diphosphate (R01132, EC 2.4.2.8). Catalysed by hypoxanthine phosphoribosyltransferase: hpt (XPG1_0586).
  Adenine <=> Deoxyadenosine. Deoxyadenosine + Orthophosphate <=> Adenine + 2-Deoxy-D-ribose 1-phosphate (R02557, EC 2.4.2.1). Catalysed by purine-nucleoside phosphorylase: deoD.
  dAMP <=> dADP. ATP + dAMP <=> ADP + dADP (R01547, EC 2.7.4.3). Catalysed by adenylate kinase: adk.
  dAMP <=> Deoxyadenosine. dAMP + H2O <=> Deoxyadenosine + Orthophosphate (R02088, EC 3.1.3.5, 3.1.3.89). Catalysed by 5'/3'-nucleotidase: surE; 5'-deoxynucleotidase: XPG1_1227; 5'-nucleotidase / UDP-sugar diphosphatase: ushA.
  Deoxyadenosine => Deoxyinosine. Deoxyadenosine + H2O <=> Deoxyinosine + Ammonia (R02556, EC 3.5.4.4). Catalysed by adenosine deaminase: add.
  Deoxyinosine <=> Hypoxanthine. Deoxyinosine + Orthophosphate <=> Hypoxanthine + 2-Deoxy-D-ribose 1-phosphate (R02748, EC 2.4.2.1). Catalysed by purine-nucleoside phosphorylase: deoD.
  AMP <=> Adenine. AMP + Diphosphate <=> Adenine + 5-Phospho-alpha-D-ribose 1-diphosphate (R00190, EC 2.4.2.7). Catalysed by adenine phosphoribosyltransferase: apt.
  Inosine <=> IMP. ATP + Inosine <=> ADP + IMP (R01131, EC 2.7.1.73). Catalysed by inosine kinase: gsk (XPG1_0492).
  Inosine => Hypoxanthine. Inosine + H2O <=> Hypoxanthine + D-Ribose (R01770, EC 3.2.2.2). Catalysed by inosine/uridine nucleosidase: IUNH (XPG1_2860).
  Adenosine <=> Adenine. Adenosine + Orthophosphate <=> Adenine + alpha-D-Ribose 1-phosphate (R01561, EC 2.4.2.1). Catalysed by purine-nucleoside phosphorylase: deoD; purine-nucleoside/S-methyl-5'-thioadenosine phosphorylase / adenosine deaminase: XPG1_2463.
  Xanthine => Xanthosine 5'-phosphate. Xanthosine 5'-phosphate + Diphosphate <=> Xanthine + 5-Phospho-alpha-D-ribose 1-diphosphate (R02142, EC 2.4.2.22, 2.4.2.8). Catalysed by hypoxanthine phosphoribosyltransferase: hpt; xanthine phosphoribosyltransferase: gpt (XPG1_2497).
  Xanthosine 5'-phosphate => Xanthosine. Xanthosine 5'-phosphate + H2O <=> Xanthosine + Orthophosphate (R02719, EC 3.1.3.5). Catalysed by 5'/3'-nucleotidase: surE; 5'-nucleotidase / UDP-sugar diphosphatase: ushA.
  Xanthosine <=> Xanthine. Xanthosine + Orthophosphate <=> Xanthine + alpha-D-Ribose 1-phosphate (R02297, EC 2.4.2.1). Catalysed by purine-nucleoside phosphorylase: deoD.
  P1,P4-Bis(5'-adenosyl)tetraphosphate => ADP. P1,P4-Bis(5'-adenosyl)tetraphosphate + H2O <=> 2 ADP (R00125, EC 3.6.1.41). Catalysed by bis(5'-nucleosyl)-tetraphosphatase (symmetrical): apaH (XPG1_3382).
  ATP => AMP. ATP + H2O <=> AMP + Diphosphate (R00087, EC 3.6.1.9). Catalysed by nucleoside triphosphate diphosphatase: mazG (XPG1_0634).
  ATP => 3',5'-Cyclic AMP. ATP <=> 3',5'-Cyclic AMP + Diphosphate (R00089, EC 4.6.1.1). Catalysed by adenylate cyclase, class 1: cya (XPG1_3465).
  3',5'-Cyclic AMP => AMP. 3',5'-Cyclic AMP + H2O <=> AMP (R00191, EC 3.1.4.53). Catalysed by 3',5'-cyclic-AMP phosphodiesterase: icc (XPG1_2998).
  ATP => dATP. ATP + Formate <=> dATP + CO2 + H2O (R11634, EC 1.1.98.6). Catalysed by ribonucleoside-triphosphate reductase (formate): nrdD (XPG1_0569).
  GMP <=> Guanosine. ATP + Guanosine <=> ADP + GMP (R01228, EC 2.7.1.73). Catalysed by inosine kinase: gsk.
  Guanine => GMP. GMP + Diphosphate <=> Guanine + 5-Phospho-alpha-D-ribose 1-diphosphate (R01229, EC 2.4.2.22, 2.4.2.8). Catalysed by hypoxanthine phosphoribosyltransferase: hpt; xanthine phosphoribosyltransferase: gpt.
  dGTP => dGMP. dGTP + H2O <=> dGMP + Diphosphate (R01855, EC 3.6.1.-). Catalysed by XTP/dITP diphosphohydrolase: XPG1_2538.
  dGMP <=> Deoxyguanosine. dGMP + H2O <=> Deoxyguanosine + Orthophosphate (R01968, EC 3.1.3.5, 3.1.3.89). Catalysed by 5'/3'-nucleotidase: surE; 5'-deoxynucleotidase: XPG1_1227; 5'-nucleotidase / UDP-sugar diphosphatase: ushA.
  dGMP <=> dGDP. ATP + dGMP <=> ADP + dGDP (R02090, EC 2.7.4.8). Catalysed by guanylate kinase: gmk.
  N6-Succino-2-amino-2'-deoxyadenylate => dZMP. N6-Succino-2-amino-2'-deoxyadenylate <=> dZMP + Fumarate (R12851, EC 4.3.2.2). Catalysed by adenylosuccinate lyase: purB.
  dZMP => dZDP. dZMP + ATP <=> dZDP + ADP (R12852, EC 2.7.4.8). Catalysed by guanylate kinase: gmk.
  dZDP => dZTP. dZDP + ATP <=> dZTP + ADP (R12853, EC 2.7.4.6). Catalysed by nucleoside-diphosphate kinase: ndk.
  Deoxyguanosine <=> Guanine. Deoxyguanosine + Orthophosphate <=> Guanine + 2-Deoxy-D-ribose 1-phosphate (R01969, EC 2.4.2.1). Catalysed by purine-nucleoside phosphorylase: deoD.
  dGTP => Deoxyguanosine. dGTP + H2O <=> Deoxyguanosine + Triphosphate (R01856, EC 3.1.5.1). Catalysed by dGTPase: dgt (XPG1_0630).
  GTP => GMP. GTP + H2O <=> GMP + Diphosphate (R00426, EC 3.6.1.9). Catalysed by nucleoside triphosphate diphosphatase: mazG.
  GTP => Guanosine 3'-diphosphate 5'-triphosphate. ATP + GTP <=> AMP + Guanosine 3'-diphosphate 5'-triphosphate (R00429, EC 2.7.6.5). Catalysed by GTP pyrophosphokinase: relA (XPG1_0633); GTP diphosphokinase / guanosine-3',5'-bis(diphosphate) 3'-diphosphatase: spoT (XPG1_0196).
  Guanosine 3'-diphosphate 5'-triphosphate <=> Guanosine 3',5'-bis(diphosphate). Guanosine 3'-diphosphate 5'-triphosphate + H2O <=> Guanosine 3',5'-bis(diphosphate) + Orthophosphate (R03409, EC 3.6.1.11, 3.6.1.40). Catalysed by exopolyphosphatase / guanosine-5'-triphosphate,3'-diphosphate pyrophosphatase: ppx (XPG1_1449), gppA (XPG1_3488).
  Guanosine 3',5'-bis(diphosphate) <=> GDP. Guanosine 3',5'-bis(diphosphate) + H2O <=> GDP + Diphosphate (R00336, EC 3.1.7.2). Catalysed by GTP diphosphokinase / guanosine-3',5'-bis(diphosphate) 3'-diphosphatase: spoT.
  GTP => 3',5'-Cyclic GMP. GTP <=> 3',5'-Cyclic GMP + Diphosphate (R00434, EC 4.6.1.1). Catalysed by adenylate cyclase, class 1: cya.
  GTP => dGTP. GTP + Formate <=> dGTP + CO2 + H2O (R11633, EC 1.1.98.6). Catalysed by ribonucleoside-triphosphate reductase (formate): nrdD.
  ITP => IDP. ITP + H2O <=> IDP + Orthophosphate (R00719, EC 3.6.1.73). Catalysed by inosine/xanthosine triphosphatase: XPG1_2810.
  IDP <=> ITP. ATP + IDP <=> ADP + ITP (R00722, EC 2.7.4.6). Catalysed by nucleoside-diphosphate kinase: ndk.
  ITP => IMP. ITP + H2O <=> IMP + Diphosphate (R00720, EC 3.6.1.66). Catalysed by XTP/dITP diphosphohydrolase: XPG1_2538; nucleoside triphosphate diphosphatase: mazG.
  ADP-ribose => D-Ribose 5-phosphate. ADP-ribose + H2O <=> AMP + D-Ribose 5-phosphate (R01054, EC 3.6.1.13, 3.6.1.-). Catalysed by ADP-ribose diphosphatase: nudF (XPG1_2999); ADP compounds hydrolase: nudE (XPG1_0055).
  alpha-D-Ribose 1-phosphate <=> D-Ribose 5-phosphate (R01057, EC 5.4.2.2, 5.4.2.7). Catalysed by phosphoglucomutase: pgm (XPG1_2378); phosphopentomutase: deoB (XPG1_2848).
  XTP => Xanthosine 5'-phosphate. XTP + H2O <=> Xanthosine 5'-phosphate + Diphosphate (R02720, EC 3.6.1.66). Catalysed by XTP/dITP diphosphohydrolase: XPG1_2538.
  dIDP <=> dITP. ATP + dIDP <=> ADP + dITP (R03530, EC 2.7.4.6). Catalysed by nucleoside-diphosphate kinase: ndk.
  dITP => 2'-Deoxyinosine 5'-phosphate. dITP + H2O <=> 2'-Deoxyinosine 5'-phosphate + Diphosphate (R03531, EC 3.6.1.66). Catalysed by XTP/dITP diphosphohydrolase: XPG1_2538.
  2',3'-Cyclic AMP => 3'-AMP. 2',3'-Cyclic AMP + H2O <=> 3'-AMP (R03537, EC 3.1.4.16). Catalysed by 2',3'-cyclic-nucleotide 2'-phosphodiesterase / 3'-nucleotidase: cpdB (XPG1_2990).
  3'-AMP => Adenosine. 3'-AMP + H2O <=> Adenosine + Orthophosphate (R01562, EC 3.1.3.6). Catalysed by 2',3'-cyclic-nucleotide 2'-phosphodiesterase / 3'-nucleotidase: cpdB; 5'/3'-nucleotidase: surE.
  2',3'-Cyclic GMP => Guanosine 3'-phosphate. 2',3'-Cyclic GMP + H2O <=> Guanosine 3'-phosphate (R05135, EC 3.1.4.16). Catalysed by 2',3'-cyclic-nucleotide 2'-phosphodiesterase / 3'-nucleotidase: cpdB.
  Guanosine 3'-phosphate => Guanosine. Guanosine 3'-phosphate + H2O <=> Guanosine + Orthophosphate (R02148, EC 3.1.3.6). Catalysed by 2',3'-cyclic-nucleotide 2'-phosphodiesterase / 3'-nucleotidase: cpdB; 5'/3'-nucleotidase: surE.
  Sulfate => Adenylyl sulfate. ATP + Sulfate <=> Diphosphate + Adenylyl sulfate (R00529, EC 2.7.7.4). Catalysed by sulfate adenylyltransferase subunit 1: cysN (XPG1_2778); sulfate adenylyltransferase subunit 2: cysD (XPG1_2779).
  Adenylyl sulfate => 3'-Phosphoadenylyl sulfate. ATP + Adenylyl sulfate <=> ADP + 3'-Phosphoadenylyl sulfate (R00509, EC 2.7.1.25). Catalysed by adenylylsulfate kinase: cysC (XPG1_2777).

Name of this pathway: Purine metabolism - Xenorhabdus poinarii
KEGG pathway xpo00230
Class: Metabolism > Nucleotide metabolism

## Modules complete in this genome
  De novo purine biosynthesis, PRPP + glutamine => IMP (M00048)
  Adenine ribonucleotide biosynthesis, IMP => ADP,ATP (M00049)
  Guanine ribonucleotide biosynthesis, IMP => GDP,GTP (M00050)
  Deoxyribonucleotide biosynthesis, ADP/GDP/CDP/UDP => dATP/dGTP/dCTP/dUTP (M00053)
  PRPP biosynthesis, ribose-5P => PRPP (M00005)
